Organism: Truepera radiovictrix DSM 17093, genome GCF_000092425.1 (Deinococcota); 5 of 5 orthologous groups of one pathway present.

- DeoD, Purine-nucleoside phosphorylase (COG0813; EC 2.4.2.1): TRAD_RS08370 (WP_013178174.1, 239 aa)
- XapA, Purine nucleoside phosphorylase (COG0005; EC 2.4.2.1): TRAD_RS13260 (WP_049773129.1, 278 aa)
- Apt, Adenine/guanine phosphoribosyltransferases (COG0503; EC 2.4.2.7): TRAD_RS03140 (WP_013177135.1, 181 aa)
- HptA, Hypoxanthine-guanine phosphoribosyltransferase (COG0634; EC 2.4.2.8): TRAD_RS07115 (WP_013177926.1, 194 aa)
- Hpt1, Hypoxanthine phosphoribosyltransferase (COG2236; EC  2.4.2.8;EC 2.4.2.22): TRAD_RS03305 (WP_013177167.1, 142 aa)

Pathway or system: Purine salvage.
